# Aminoacyl-tRNA biosynthesis - Shouchella lehensis
KEGG pathway ble00970
Organism: Shouchella lehensis (Prokaryotes > Bacteria > Bacilli > Shouchella)
Projected from a reference pathway through KEGG orthologs, so not all of it need apply to this organism.
Class: Genetic Information Processing > Translation

Reactions
* L-Tyrosine => L-Tyrosyl-tRNA(Tyr). ATP + L-Tyrosine + tRNA(Tyr) <=> AMP + Diphosphate + L-Tyrosyl-tRNA(Tyr) (R02918, EC 6.1.1.1). Catalysed by tyrosyl-tRNA synthetase: BleG1_2749.
* L-Alanine => L-Alanyl-tRNA. ATP + L-Alanine + tRNA(Ala) <=> AMP + Diphosphate + L-Alanyl-tRNA (R03038, EC 6.1.1.7). Catalysed by alanyl-tRNA synthetase: BleG1_1407.
* L-Arginine => L-Arginyl-tRNA(Arg). ATP + L-Arginine + tRNA(Arg) <=> AMP + Diphosphate + L-Arginyl-tRNA(Arg) (R03646, EC 6.1.1.19). Catalysed by arginyl-tRNA synthetase: BleG1_3754, BleG1_2276.
* L-Asparagine => L-Asparaginyl-tRNA(Asn). ATP + L-Asparagine + tRNA(Asn) <=> AMP + Diphosphate + L-Asparaginyl-tRNA(Asn) (R03648, EC 6.1.1.22). Catalysed by asparaginyl-tRNA synthetase: BleG1_1992.
* L-Asparaginyl-tRNA(Asn) => L-Aspartyl-tRNA(Asn). L-Asparaginyl-tRNA(Asn) + L-Glutamate + Orthophosphate + ADP <=> L-Aspartyl-tRNA(Asn) + L-Glutamine + ATP + H2O (R04212, EC 6.3.5.6). Catalysed by aspartyl-tRNA(Asn)/glutamyl-tRNA(Gln) amidotransferase subunit A: BleG1_1048; aspartyl-tRNA(Asn)/glutamyl-tRNA(Gln) amidotransferase subunit B: BleG1_1049; aspartyl-tRNA(Asn)/glutamyl-tRNA(Gln) amidotransferase subunit C: BleG1_1047.
* L-Cysteine => L-Cysteinyl-tRNA(Cys). ATP + L-Cysteine + tRNA(Cys) <=> AMP + Diphosphate + L-Cysteinyl-tRNA(Cys) (R03650, EC 6.1.1.16). Catalysed by cysteinyl-tRNA synthetase: BleG1_0014.
* L-Glutamate => L-Glutamyl-tRNA(Gln). ATP + L-Glutamate + tRNA(Gln) <=> AMP + Diphosphate + L-Glutamyl-tRNA(Gln) (R03651, EC 6.1.1.24). Catalysed by nondiscriminating glutamyl-tRNA synthetase: BleG1_0012.
* Glutaminyl-tRNA => L-Glutamyl-tRNA(Gln). Glutaminyl-tRNA + L-Glutamate + Orthophosphate + ADP <=> L-Glutamyl-tRNA(Gln) + L-Glutamine + ATP + H2O (R03905, EC 6.3.5.7). Catalysed by aspartyl-tRNA(Asn)/glutamyl-tRNA(Gln) amidotransferase subunit A: BleG1_1048; aspartyl-tRNA(Asn)/glutamyl-tRNA(Gln) amidotransferase subunit B: BleG1_1049; aspartyl-tRNA(Asn)/glutamyl-tRNA(Gln) amidotransferase subunit C: BleG1_1047.
* Glycine => Glycyl-tRNA(Gly). ATP + Glycine + tRNA(Gly) <=> AMP + Diphosphate + Glycyl-tRNA(Gly) (R03654, EC 6.1.1.14). Catalysed by glycyl-tRNA synthetase alpha chain: BleG1_1487; glycyl-tRNA synthetase beta chain: BleG1_1488.
* L-Histidine => L-Histidyl-tRNA(His). ATP + L-Histidine + tRNA(His) <=> AMP + Diphosphate + L-Histidyl-tRNA(His) (R03655, EC 6.1.1.21). Catalysed by histidyl-tRNA synthetase: BleG1_1391, BleG1_0518.
* L-Isoleucine => L-Isoleucyl-tRNA(Ile). ATP + L-Isoleucine + tRNA(Ile) <=> AMP + Diphosphate + L-Isoleucyl-tRNA(Ile) (R03656, EC 6.1.1.5). Catalysed by isoleucyl-tRNA synthetase: BleG1_0327.
* L-Leucine => L-Leucyl-tRNA. ATP + L-Leucine + tRNA(Leu) <=> AMP + Diphosphate + L-Leucyl-tRNA (R03657, EC 6.1.1.4). Catalysed by leucyl-tRNA synthetase: BleG1_2785.
* L-Lysine => L-Lysyl-tRNA. ATP + L-Lysine + tRNA(Lys) <=> AMP + Diphosphate + L-Lysyl-tRNA (R03658, EC 6.1.1.6). Catalysed by lysyl-tRNA synthetase, class II: BleG1_4104.
* L-Methionine => L-Methionyl-tRNA. ATP + L-Methionine + tRNA(Met) <=> AMP + Diphosphate + L-Methionyl-tRNA (R03659, EC 6.1.1.10). Catalysed by methionyl-tRNA synthetase: BleG1_4051.
* L-Methionyl-tRNA + 10-Formyltetrahydrofolate <=> Tetrahydrofolate + N-Formylmethionyl-tRNA (R03940, EC 2.1.2.9). Catalysed by methionyl-tRNA formyltransferase: BleG1_2305.
* L-Phenylalanine => L-Phenylalanyl-tRNA(Phe). ATP + L-Phenylalanine + tRNA(Phe) <=> AMP + Diphosphate + L-Phenylalanyl-tRNA(Phe) (R03660, EC 6.1.1.20). Catalysed by phenylalanyl-tRNA synthetase alpha chain: BleG1_2671; phenylalanyl-tRNA synthetase beta chain: BleG1_2670.
* L-Proline => L-Prolyl-tRNA(Pro). ATP + L-Proline + tRNA(Pro) <=> AMP + Diphosphate + L-Prolyl-tRNA(Pro) (R03661, EC 6.1.1.15). Catalysed by prolyl-tRNA synthetase: BleG1_2221.
* L-Serine => L-Seryl-tRNA(Ser). ATP + L-Serine + tRNA(Ser) <=> AMP + Diphosphate + L-Seryl-tRNA(Ser) (R03662, EC 6.1.1.11). Catalysed by seryl-tRNA synthetase: BleG1_1116.
* L-Threonine => L-Threonyl-tRNA(Thr). ATP + L-Threonine + tRNA(Thr) <=> AMP + Diphosphate + L-Threonyl-tRNA(Thr) (R03663, EC 6.1.1.3). Catalysed by threonyl-tRNA synthetase: BleG1_2690.
* L-Tryptophan => L-Tryptophanyl-tRNA(Trp). ATP + L-Tryptophan + tRNA(Trp) <=> AMP + Diphosphate + L-Tryptophanyl-tRNA(Trp) (R03664, EC 6.1.1.2). Catalysed by tryptophanyl-tRNA synthetase: BleG1_2530, BleG1_0171.
* L-Valine => L-Valyl-tRNA(Val). ATP + L-Valine + tRNA(Val) <=> AMP + Diphosphate + L-Valyl-tRNA(Val) (R03665, EC 6.1.1.9). Catalysed by valyl-tRNA synthetase: BleG1_2612.
* L-Aspartate => L-Aspartyl-tRNA(Asp). tRNA(Asp) + L-Aspartate + ATP <=> L-Aspartyl-tRNA(Asp) + Diphosphate + AMP (R05577, EC 6.1.1.12). Catalysed by aspartyl-tRNA synthetase: BleG1_1392.
* L-Glutamate => L-Glutamyl-tRNA(Glu). tRNA(Glu) + L-Glutamate + ATP <=> L-Glutamyl-tRNA(Glu) + Diphosphate + AMP (R05578, EC 6.1.1.24). Catalysed by nondiscriminating glutamyl-tRNA synthetase: BleG1_0012.
* L-Serine => L-Seryl-tRNA(Sec). ATP + L-Serine + tRNA(Sec) <=> AMP + Diphosphate + L-Seryl-tRNA(Sec) (R08218, EC 6.1.1.11). Catalysed by seryl-tRNA synthetase: BleG1_1116.
* L-Seryl-tRNA(Sec) => L-Selenocysteinyl-tRNA(Sec). L-Seryl-tRNA(Sec) + Selenophosphoric acid <=> L-Selenocysteinyl-tRNA(Sec) + Orthophosphate (R08219, EC 2.9.1.1). Catalysed by L-seryl-tRNA(Ser) seleniumtransferase: BleG1_1838.

Other genes on the map
* BleG1_2825: tRNA-Ala [K14218]
* BleG1_3187: tRNA-Ala [K14218]
* BleG1_4107: tRNA-Ala [K14218]
* BleG1_0954: tRNA-Ala [K14218]
* BleG1_0143: tRNA-Ala [K14218]
* BleG1_2495: tRNA-Ala [K14218]
* BleG1_2640: tRNA-Arg [K14219]
* BleG1_3193: tRNA-Arg [K14219]
* BleG1_1236: tRNA-Arg [K14219]
* BleG1_2425: tRNA-Arg [K14219]
* BleG1_0085: tRNA-Asn [K14220]
* BleG1_1516: tRNA-Asn [K14220]
* BleG1_3217: tRNA-Asn [K14220]
* BleG1_1221: tRNA-OTHER [K14220]
* BleG1_1226: tRNA-Asp [K14221]
* BleG1_3213: tRNA-Asp [K14221]
* BleG1_3971: tRNA-Asp [K14221]
* BleG1_1234: tRNA-Cys [K14222]
* BleG1_0141: tRNA-Gln [K14223]
* BleG1_1232: tRNA-Gln [K14223]
* BleG1_2492: tRNA-Gln [K14223]
* BleG1_3215: tRNA-Glu [K14224]
* BleG1_3972: tRNA-Glu [K14224]
* BleG1_0137: tRNA-Glu [K14224]
* BleG1_1223: tRNA-Glu [K14224]
* BleG1_1233: tRNA-Gly [K14225]
* BleG1_2491: tRNA-Gly [K14225]
* BleG1_2641: tRNA-Gly [K14225]
* BleG1_3191: tRNA-Gly [K14225]
* BleG1_2490: tRNA-Gly [K14225]
* BleG1_1231: tRNA-His [K14226]
* BleG1_1518: tRNA-His [K14226]
* BleG1_0953: tRNA-Ile [K14227]
* BleG1_4106: tRNA-Ile [K14227]
* BleG1_3190: tRNA-Ile [K14227]
* BleG1_3188: tRNA-Ile [K14227]
* BleG1_2489: tRNA-Ile [K14227]
* BleG1_1235: tRNA-Leu [K14228]
* BleG1_3211: tRNA-Leu [K14228]
* BleG1_2487: tRNA-Leu [K14228]
* BleG1_3212: tRNA-Leu [K14228]
* BleG1_1240: tRNA-Leu [K14228]
* BleG1_3973: tRNA-Lys [K14229]
* BleG1_0142: tRNA-Lys [K14229]
* BleG1_1225: tRNA-Met [K14230]
* BleG1_3178: tRNA-Met [K14230]
* BleG1_1517: tRNA-Met [K14230]
* BleG1_4087: tRNA-Met [K14230]
* BleG1_2493: tRNA-Met [K14230]
* BleG1_1519: tRNA-Met [K14230]
* BleG1_1227: tRNA-Phe [K14231]
* BleG1_3970: tRNA-Phe [K14231]
* BleG1_3192: tRNA-Pro [K14232]
* BleG1_4027: tRNA-Ser [K14233]
* BleG1_2494: tRNA-Ser [K14233]
* BleG1_1520: tRNA-Ser [K14233]
* BleG1_2488: tRNA-Ser [K14233]
* BleG1_3216: tRNA-Ser [K14233]
* BleG1_1222: tRNA-Ser [K14233]
* BleG1_0086: tRNA-Thr [K14234]
* BleG1_3969: tRNA-Thr [K14234]
* BleG1_1228: tRNA-Thr [K14234]
* BleG1_1230: tRNA-Trp [K14235]
* BleG1_0140: tRNA-Tyr [K14236]
* BleG1_1229: tRNA-Tyr [K14236]
* BleG1_3214: tRNA-Val [K14237]
* BleG1_0139: tRNA-Val [K14237]
* BleG1_1224: tRNA-Val [K14237]
* BleG1_2420: tRNA-Val [K14237]
